# Taurine and hypotaurine metabolism - Sphingomonas glaciei
KEGG pathway sglc00430
Organism: Sphingomonas glaciei (Prokaryotes > Bacteria > Alphaproteobacteria > Sphingomonas)
Derived from the reference map by orthology, which does not show that the pathway is active here.
Class: Metabolism > Metabolism of other amino acids

Reactions
- L-Glutamate => 2-Oxoglutarate. L-Glutamate + NAD+ + H2O <=> 2-Oxoglutarate + Ammonia + NADH + H+ (R00243, EC 1.4.1.2). Catalysed by glutamate dehydrogenase: M1K48_11060.
- Taurine => 5-L-Glutamyl-taurine. (5-L-Glutamyl)-peptide + Taurine <=> Peptide + 5-L-Glutamyl-taurine (R01687, EC 2.3.2.2). Catalysed by gamma-glutamyltranspeptidase / glutathione hydrolase: M1K48_10525.
- L-Alanine <=> Pyruvate. L-Alanine + NAD+ + H2O <=> Pyruvate + Ammonia + NADH + H+ (R00396, EC 1.4.1.1). Catalysed by alanine dehydrogenase: ald (M1K48_02805).
